Organism: Shouchella clausii DSM 8716, genome GCF_002250115.1 (Bacilli); 6 of 8 orthologous groups of one pathway present.

- PlsC, 1-acyl-sn-glycerol-3-phosphate acyltransferase (COG0204; EC 2.3.1.51): BC8716_RS18895 (WP_094428226.1, 196 aa)
- CdsA, CDP-diglyceride synthetase (COG0575; EC 2.7.7.41): BC8716_RS16910 (WP_011247080.1, 265 aa)
- Cls, Phosphatidylserine/phosphatidylglycerophosphate/cardiolipin synthase (COG1502; EC 2.7.8.8): BC8716_RS07805 (WP_157730375.1, 398 aa), BC8716_RS19160 (WP_094428310.1, 488 aa)
- PgsA, Phosphatidylglycerophosphate synthase (COG0558; EC 2.7.8.5): BC8716_RS17085 (WP_011247045.1, 192 aa)
- PgpA, Phosphatidylglycerophosphatase A (COG1267; EC 3.1.3.27): BC8716_RS11865 (WP_011248035.1, 165 aa), BC8716_RS13220 (WP_011247786.1, 162 aa)
- PgpB, Membrane-associated phospholipid phosphatase (COG0671; EC 3.1.3.27): BC8716_RS06555 (WP_094424402.1, 199 aa), BC8716_RS13475 (WP_157730441.1, 208 aa)
Not found in this genome: PlsB (COG2937), Psd (COG0688)

Pathway or system: Phospholipid biosynthesis.
